Sulfur metabolism - Pelecanus crispus (Dalmatian pelican)
KEGG pathway pcri00920
Organism: Pelecanus crispus (Dalmatian pelican) (Eukaryotes > Animals > Birds > other Neoaves)
Derived from the reference map by orthology, which does not show that the pathway is active here.
Class: Metabolism > Energy metabolism

Reactions:
  Sulfate <=> Adenylyl sulfate. ATP + Sulfate <=> Diphosphate + Adenylyl sulfate (R00529, EC 2.7.7.4). Catalysed by 3'-phosphoadenosine 5'-phosphosulfate synthase: PAPSS1 (104036349), PAPSS2 (104037204).
  Adenylyl sulfate => 3'-Phosphoadenylyl sulfate. ATP + Adenylyl sulfate <=> ADP + 3'-Phosphoadenylyl sulfate (R00509, EC 2.7.1.25). Catalysed by 3'-phosphoadenosine 5'-phosphosulfate synthase: PAPSS1, PAPSS2.
  3'-Phosphoadenylyl sulfate => Adenylyl sulfate. 3'-Phosphoadenylyl sulfate + H2O <=> Adenylyl sulfate + Orthophosphate (R00508, EC 3.1.3.7). Catalysed by 3'(2'), 5'-bisphosphate nucleotidase: BPNT1 (104033406); Golgi-resident PAP phosphatase: BPNT2 (104029681).
  Hydrogen sulfide => S-Sulfanylglutathione. Hydrogen sulfide + Glutathione + Quinone <=> S-Sulfanylglutathione + Hydroquinone (R11929, EC 1.8.5.8). Catalysed by eukaryotic sulfide quinone oxidoreductase: SQOR (104024035).
  Methanethiol => Hydrogen sulfide. Methanethiol + Oxygen + H2O <=> Hydrogen sulfide + Formaldehyde + Hydrogen peroxide (R01851, EC 1.8.3.4). Catalysed by methanethiol oxidase: 104024178, 104024469, SELENBP1 (104024751).
  Thiosulfate => Sulfite. Thiosulfate + Cyanide ion <=> Sulfite + Thiocyanate (R01931, EC 2.8.1.1). Catalysed by thiosulfate/3-mercaptopyruvate sulfurtransferase: 104031996, MPST (104035330).
